A KEGG organism pathway
Organism: Oculina patagonica
Derived from the reference map by orthology, which does not show that the pathway is active here.
Only part of this genome's gene assignments is listed here.

[Reactions]
- (R)-4'-Phosphopantothenoyl-L-cysteine => Pantetheine 4'-phosphate. (R)-4'-Phosphopantothenoyl-L-cysteine <=> Pantetheine 4'-phosphate + CO2 (R03269, EC 4.1.1.36). Catalysed by phosphopantothenoylcysteine decarboxylase: LOC144651934 (144651934).
- Pantetheine 4'-phosphate <=> Dephospho-CoA. Dephospho-CoA + H2O <=> Pantetheine 4'-phosphate + AMP (R03036, EC 3.6.1.9). Catalysed by ectonucleotide pyrophosphatase/phosphodiesterase family member 1/3: LOC144639160 (144639160).

The pathway described above: Pantothenate and CoA biosynthesis - Oculina patagonica
KEGG pathway opg00770
Class: Metabolism > Metabolism of cofactors and vitamins
